Organism: Anthoceros agrestis
Source: MapMan bin assignment (PLAZA 5.0)

Genes assigned to this bin (1):
- AagrBONN_evm.TU.Sc2ySwM_117.433

MapMan bin: Nutrient uptake > nitrogen assimilation > nitrate uptake system > nitrate transporter (NRT2)
Identifier: 25.1.2.5
Parent bin: Nutrient uptake > nitrogen assimilation > nitrate uptake system
